Urea cycle in Brevundimonas subvibrioides ATCC 15264
Subsystem of AGORA2 Brevundimonas subvibrioides ATCC 15264, a genome-scale metabolic model of Brevundimonas subvibrioides ATCC 15264, version 2.01. It holds 4 reactions and 3 genes.

1. N-acetylglutamate synthase (ACGS), EC 2.3.1.1
   Acetyl-CoA + L-glutamate → N-acetyl-L-glutamate(2-) + CoA + H+  (cytosol)
   Genes: BRESU_RS00115

2. N-acetyl-g-glutamyl-phosphate reductase (AGPR), EC 1.2.1.38
   2-acetamido-5-oxopentanoate + NADP+ + phosphate ⇌ N-acetyl-L-gamma-glutamyl phosphate(3-) + H+ + NADPH  (cytosol)
   Genes: BRESU_RS09445

3. L-Glutamate 5-Semialdehyde Dehydratase (Spontaneous) (G5SADs)
   L-Glutamate 5-semialdehyde → 1-Pyrroline-5-carboxylate + H2O + H+  (cytosol)

4. ornithine carbamoyltransferase (OCBT), EC 2.1.3.3
   Carbamoyl phosphate + Ornithine ⇌ L-citrulline + H+ + phosphate  (cytosol)
   Genes: BRESU_RS16585